Valine, leucine and isoleucine degradation in Aromatoleum aromaticum EbN1
Subsystem of EMBL GEMs Aromatoleum aromaticum EbN1, a genome-scale metabolic model of Aromatoleum aromaticum EbN1. It holds 7 reactions and 9 genes.
The model file names no subsystems; reactions are grouped by the subsystem or pathway that their identifiers have in BiGG, VMH, KEGG or MetaCyc, so a group may be only a fragment of its pathway.

reaction | equation | compartment | EC | gene rule | PMID
ECOAH12: 3-hydroxyacyl-CoA dehydratase (3-hydroxyisobutyryl-CoA) (mitochondria) | H2O + 2-Methylprop-2-enoyl-CoA → (S)-3-Hydroxyisobutyryl-CoA | cytosol | 4.2.1.17 | - | -
ECOAH9ir: 2 Methylprop 2 enoyl CoA  2 Methylbut 2 enoyl CoA | H2O + Trans-2-Methylbut-2-enoyl-CoA ⇌ (S)-3-Hydroxy-2-methylbutyryl-CoA | cytosol | 4.2.1.17 | WP_011238810.1 or WP_011254932.1 | -
HACD9: 3 hydroxyacyl CoA dehydrogenase  2 Methylacetoacetyl CoA | NAD+ + (S)-3-Hydroxy-2-methylbutyryl-CoA ⇌ H+ + NADH + 2-Methyl-3-acetoacetyl-CoA | cytosol | 1.1.1.35 | WP_011237126.1 | -
MACCOAT: 2-Methylacetyl-CoA thiolase | CoA + 2-Methyl-3-acetoacetyl-CoA → Acetyl-CoA + Propanoyl-CoA | cytosol | 2.3.1.9 | WP_011237125.1 or WP_011254922.1 | -
OIVD1r: 2-oxoisovalerate dehydrogenase (acylating; 4-methyl-2-oxopentaoate) | 4-Methyl-2-oxopentanoate + CoA + NAD+ → CO2 + NADH + Isovaleryl-CoA | cytosol | 1.2.1.25 | WP_011237053.1 and WP_011237054.1 and WP_011237055.1 and WP_049780274.1 | -
OIVD2: 2-oxoisovalerate dehydrogenase (acylating; 3-methyl-2-oxobutanoate) | 3-Methyl-2-oxobutanoate + CoA + NAD+ → CO2 + NADH + Isobutyryl-CoA | cytosol | 1.2.1.25 | WP_011237053.1 and WP_011237054.1 and WP_011237055.1 and WP_049780274.1 | -
OIVD3: 2-oxoisovalerate dehydrogenase (acylating; 3-methyl-2-oxopentanoate) | (S)-3-Methyl-2-oxopentanoate + CoA + NAD+ → CO2 + NADH + 2-Methylbutanoyl-CoA | cytosol | 1.2.1.25 | WP_011237053.1 and WP_011237054.1 and WP_011237055.1 and WP_049780274.1 | -

Genes: WP_011238810.1, WP_011254932.1, WP_011237126.1, WP_011237125.1, WP_011254922.1, WP_011237053.1, WP_011237054.1, WP_011237055.1, WP_049780274.1